L-methionine biosynthesis via de novo pathway in Sphingomonas abaci

Class: Amino-acid biosynthesis. Proteins placed by automatic annotation (unreviewed entries).

Sub-pathway: L-homocysteine from O-succinyl-L-homoserine
Step 1 of 1. Genes: metZ (GGQ96_000563, A0A7W7EWE6)
  O-succinyl-L-homoserine + hydrogen sulfide = L-homocysteine + succinate [RHEA:27826]

Sub-pathway: L-homoserine from L-aspartate
Step 1 of 3: aspartate kinase (EC 2.7.2.4). Genes: GGQ96_000338 (A0A7W7EW63)
  L-aspartate + ATP = 4-phospho-L-aspartate + ADP [RHEA:23776]
Step 2 of 3: aspartate-semialdehyde dehydrogenase (EC 1.2.1.11). Genes: asd (GGQ96_001908, A0A7W7EZW5)
  L-aspartate 4-semialdehyde + phosphate + NADP(+) = 4-phospho-L-aspartate + NADPH + H(+) [RHEA:24284]

Sub-pathway: O-acetyl-L-homoserine from L-homoserine
Step 1 of 1: homoserine O-acetyltransferase (EC 2.3.1.31). Genes: metXA (GGQ96_002445, A0A7W7AJS4)
  L-homoserine + acetyl-CoA = O-acetyl-L-homoserine + CoA [RHEA:13701]

Not placed at a step:
Other members. Genes: GGQ96_001959 (A0A7W7AJ50)
